EMBL GEMs Rhizobium etli CFN 42: Phosphate and sulfur
Organism: Rhizobium etli CFN 42
7 reactions and 1 gene.
The model file names no subsystems; reactions are grouped by the subsystem or pathway that their identifiers have in BiGG, VMH, KEGG or MetaCyc, so a group may be only a fragment of its pathway.

1. FMN dependent monooxygenase  ethanesulfonate (FDMO1)
   O2 + Ethanesulfonate + Flavin mononucleotide reduced => Acetaldehyde + FMN + H+ + H2O + Sulfite  (cytosol)
   Genes: WP_011425689.1

2. FmnRD dependent monooxygenase  methanesulfonate (FDMO_1)
   Methanesulfonate + O2 + Flavin mononucleotide reduced => Formaldehyde + FMN + H+ + H2O + Sulfite  (cytosol)
   Genes: WP_011425689.1

3. FMN dependent monooxygenase  butanesulfonate (FDMO2_1)
   O2 + Butanesulfonate + Flavin mononucleotide reduced => Butanal + FMN + H+ + H2O + Sulfite  (cytosol)
   Genes: WP_011425689.1

4. FMN dependent monooxygenase  hexanesulfonate (FDMO3_1)
   O2 + Flavin mononucleotide reduced + Hexanesulfonate => FMN + H+ + H2O + Sulfite + Hexanal  (cytosol)
   Genes: WP_011425689.1

5. FMN dependent monooxygenase  taurine (FDMO4_1)
   O2 + Taurine + Flavin mononucleotide reduced => FMN + H+ + H2O + Sulfite + Aminoacetaldehyde  (cytosol)
   Genes: WP_011425689.1

6. FMN dependent monooxygenase  sulfoacetate (FDMO5_1)
   O2 + Flavin mononucleotide reduced + Sulfoacetate => FMN + Glyoxylate + H+ + H2O + Sulfite  (cytosol)
   Genes: WP_011425689.1

7. FMN dependent monooxygenase  isethionate (FDMO6_1)
   O2 + Flavin mononucleotide reduced + Isethionate => FMN + Glycolaldehyde + H+ + H2O + Sulfite  (cytosol)
   Genes: WP_011425689.1